Organism: Quercus lobata
Source: MapMan bin assignment (PLAZA 5.0)

Genes assigned to this bin (8):
- QL11p040309
- LOC115995122 (leucine-rich repeat extensin-like protein 6)
- LOC115976962 (Leucine-rich repeat (LRR) family protein)
- QL12p031073
- LOC115955546 (Leucine-rich repeat (LRR) family protein)
- LRX2 (leucine-rich repeat/extensin 2)
- LOC115974247 (pollen-specific leucine-rich repeat extensin-like protein 4)
- QL11p039023

MapMan bin: Cell wall organisation > cell wall proteins > hydroxyproline-rich glycoprotein activities > extensin activities > LRR-domain extensin
Identifier: 21.4.1.3.2
Parent bin: Cell wall organisation > cell wall proteins > hydroxyproline-rich glycoprotein activities > extensin activities
